Cholesterol biosynthesis in Dromaius novaehollandiae

Class: Steroid biosynthesis. Proteins placed by automatic annotation (unreviewed entries).

Member: diphosphomevalonate decarboxylase (EC 4.1.1.33). Genes: MVD (A0A8C4JG61)
  (R)-5-diphosphomevalonate + ATP = isopentenyl diphosphate + ADP + CO2 + phosphate [RHEA:23732]
Member: 7-dehydrocholesterol reductase (EC 1.3.1.21). Genes: DHCR7 (A0A8C4K4C7)
  cholesterol + NADP(+) = 7-dehydrocholesterol + NADPH + H(+) [RHEA:23984]
  7-dehydrodesmosterol + NADPH + H(+) = desmosterol + NADP(+) [RHEA:46740]
Member: Delta(14)-sterol reductase (EC 1.3.1.70). Genes: ENSDNVG00000015230.1 (A0A8C4KBL1)
  5alpha-cholest-8,14-dien-3beta-ol + NADPH + H(+) = 5alpha-cholest-8-en-3beta-ol + NADP(+) [RHEA:46456]
  4,4-dimethyl-8,14-cholestadien-3beta-ol + NADPH + H(+) = 4,4-dimethyl-5alpha-cholest-8-en-3beta-ol + NADP(+) [RHEA:46812]
  4,4-dimethyl-5alpha-cholesta-8,24-dien-3beta-ol + NADP(+) = 4,4-dimethyl-5alpha-cholesta-8,14,24-trien-3beta-ol + NADPH + H(+) [RHEA:18561]
Member: Delta(14)-sterol reductase (EC 1.3.1.70). Genes: ENSDNVG00000015230.1 (A0A8C4PC64)
  4,4-dimethyl-8,14-cholestadien-3beta-ol + NADPH + H(+) = 4,4-dimethyl-5alpha-cholest-8-en-3beta-ol + NADP(+) [RHEA:46812]
  4,4-dimethyl-5alpha-cholesta-8,24-dien-3beta-ol + NADP(+) = 4,4-dimethyl-5alpha-cholesta-8,14,24-trien-3beta-ol + NADPH + H(+) [RHEA:18561]
  5alpha-cholest-8,14-dien-3beta-ol + NADPH + H(+) = 5alpha-cholest-8-en-3beta-ol + NADP(+) [RHEA:46456]
